Wybutosine-tRNA(Phe) biosynthesis in Aspergillus hiratsukae

Class: tRNA modification. Proteins placed by automatic annotation (unreviewed entries).

Member: tRNA 4-demethylwyosine synthase (AdoMet-dependent) (EC 4.1.3.44). Genes: CNMCM5793_004394 (A0A8H6PEY0)
  N(1)-methylguanosine(37) in tRNA(Phe) + pyruvate + S-adenosyl-L-methionine = 4-demethylwyosine(37) in tRNA(Phe) + 5'-deoxyadenosine + L-methionine + CO2 + H2O [RHEA:36347]
Member: tRNA(Phe) (4-demethylwyosine(37)-C(7)) aminocarboxypropyltransferase (EC 2.5.1.114). Genes: CNMCM5793_003583 (A0A8H6PE23)
  4-demethylwyosine(37) in tRNA(Phe) + S-adenosyl-L-methionine = 4-demethyl-7-[(3S)-3-amino-3-carboxypropyl]wyosine(37) in tRNA(Phe) + S-methyl-5'-thioadenosine + H(+) [RHEA:36355]
Member: tRNA(Phe) [7-(3-amino-3-carboxypropyl)wyosine(37)-O]-methyltransferase (EC 2.1.1.290); tRNA(Phe) {7-[3-amino-3-(methoxycarbonyl)propyl]wyosine(37)-N}-methoxycarbonyltransferase (EC 2.3.1.231). Genes: CNMCM5793_003585 (A0A8H6PF69)
  7-[(3S)-3-amino-3-carboxypropyl]wyosine(37) in tRNA(Phe) + S-adenosyl-L-methionine = 7-[(3S)-(3-amino-3-methoxycarbonyl)propyl]wyosine(37) in tRNA(Phe) + S-adenosyl-L-homocysteine [RHEA:36903]
  7-[(3S)-(3-amino-3-methoxycarbonyl)propyl]wyosine(37) in tRNA(Phe) + S-adenosyl-L-methionine + CO2 = wybutosine(37) in tRNA(Phe) + S-adenosyl-L-homocysteine + 2 H(+) [RHEA:37119]
